# Solute transport > carrier-mediated transport > DMT superfamily > NST-TPT group > nucleotide sugar transporter (UTR1/5)

Organism: Sequoiadendron giganteum
Source: MapMan bin assignment (PLAZA 5.0)

Genes assigned to this bin (3):
- SEGI_18304
- SEGI_25531
- SEGI_12006

Identifier: 24.2.1.1.5
Parent bin: Solute transport > carrier-mediated transport > DMT superfamily > NST-TPT group
